A KEGG organism pathway
Organism: Protaetiibacter intestinalis (Prokaryotes > Bacteria > Actinomycetota > Protaetiibacter)
Projected from a reference pathway through KEGG orthologs, so not all of it need apply to this organism.

[Reaction sequence 1]
1) UDP => dUDP. dUDP + Thioredoxin disulfide + H2O <=> Thioredoxin + UDP (R02018, EC 1.17.4.1). Catalysed by ribonucleoside-diphosphate reductase alpha chain: D7I47_02825; ribonucleoside-diphosphate reductase beta chain: D7I47_02820.
2) dUDP <=> dUTP. ATP + dUDP <=> ADP + dUTP (R02331, EC 2.7.4.6). Catalysed by nucleoside-diphosphate kinase: D7I47_00970.
3) dUTP => dUMP. dUTP + H2O <=> dUMP + Diphosphate (R02100, EC 3.6.1.23). Catalysed by dUTP diphosphatase: D7I47_13465.
4) dUMP => dTMP. dUMP + 5,10-Methylenetetrahydrofolate <=> Dihydrofolate + dTMP (R02101, EC 2.1.1.45). Catalysed by thymidylate synthase: D7I47_13960. Alternatively: 5,10-Methylenetetrahydrofolate + dUMP + NADPH + H+ <=> Tetrahydrofolate + dTMP + NADP+ (R06613, EC 2.1.1.148). Catalysed by thymidylate synthase (FAD): D7I47_00160.
5) dTMP => dTDP. ATP + dTMP <=> ADP + dTDP (R02094, EC 2.7.4.9). Catalysed by dTMP kinase: D7I47_08295.
6) dTDP <=> dTTP. ATP + dTDP <=> ADP + dTTP (R02093, EC 2.7.4.6). Catalysed by nucleoside-diphosphate kinase: D7I47_00970.

[Reaction sequence 2]
1) UMP <=> UDP. ATP + UMP <=> ADP + UDP (R00158, EC 2.7.4.22). Catalysed by uridylate kinase: D7I47_10330.
2) UDP <=> UTP. ATP + UDP <=> ADP + UTP (R00156, EC 2.7.4.6). Catalysed by nucleoside-diphosphate kinase: D7I47_00970.
3) UTP => CTP. ATP + UTP + Ammonia <=> ADP + Orthophosphate + CTP (R00571, EC 6.3.4.2). Catalysed by CTP synthase: D7I47_14455. Alternatively: ATP + UTP + L-Glutamine + H2O <=> ADP + Orthophosphate + CTP + L-Glutamate (R00573, EC 6.3.4.2). Catalysed by CTP synthase: D7I47_14455.
4) CTP <=> CDP. ATP + CDP <=> ADP + CTP (R00570, EC 2.7.4.6). Catalysed by nucleoside-diphosphate kinase: D7I47_00970.

[Reaction sequence 3]
1) ADP => dADP. dADP + Thioredoxin disulfide + H2O <=> Thioredoxin + ADP (R02017, EC 1.17.4.1). Catalysed by ribonucleoside-diphosphate reductase alpha chain: D7I47_02825; ribonucleoside-diphosphate reductase beta chain: D7I47_02820.
2) dADP => dATP. ATP + dADP <=> ADP + dATP (R01137, EC 2.7.4.6). Catalysed by nucleoside-diphosphate kinase: D7I47_00970.
3) New starting compound: GDP => dGDP. dGDP + Thioredoxin disulfide + H2O <=> GDP + Thioredoxin (R02019, EC 1.17.4.1). Catalysed by ribonucleoside-diphosphate reductase alpha chain: D7I47_02825; ribonucleoside-diphosphate reductase beta chain: D7I47_02820.
4) dGDP => dGTP. ATP + dGDP <=> ADP + dGTP (R01857, EC 2.7.4.6). Catalysed by nucleoside-diphosphate kinase: D7I47_00970.
5) New starting compound: CDP => dCDP. dCDP + Thioredoxin disulfide + H2O <=> Thioredoxin + CDP (R02024, EC 1.17.4.1). Catalysed by ribonucleoside-diphosphate reductase alpha chain: D7I47_02825; ribonucleoside-diphosphate reductase beta chain: D7I47_02820.
6) dCDP <=> dCTP. ATP + dCDP <=> ADP + dCTP (R02326, EC 2.7.4.6). Catalysed by nucleoside-diphosphate kinase: D7I47_00970.
7) New starting compound: UDP => dUDP. Reaction R02018 (D7I47_02825, D7I47_02820), as in step 1 of reaction sequence 1.
8) dUDP <=> dUTP. Reaction R02331 (D7I47_00970), as in step 2 of reaction sequence 1.

[Reaction sequence 4]
1) L-Glutamine => Carbamoyl phosphate. 2 ATP + L-Glutamine + HCO3- + H2O <=> 2 ADP + Orthophosphate + L-Glutamate + Carbamoyl phosphate (R00575, EC 6.3.5.5). Catalysed by carbamoyl-phosphate synthase large subunit: D7I47_06595, D7I47_13105; carbamoyl-phosphate synthase small subunit: D7I47_13110.
2) Carbamoyl phosphate => N-Carbamoyl-L-aspartate. Carbamoyl phosphate + L-Aspartate <=> Orthophosphate + N-Carbamoyl-L-aspartate (R01397, EC 2.1.3.2). Catalysed by aspartate carbamoyltransferase catalytic subunit: D7I47_13125.
3) N-Carbamoyl-L-aspartate <=> (S)-Dihydroorotate. (S)-Dihydroorotate + H2O <=> N-Carbamoyl-L-aspartate (R01993, EC 3.5.2.3). Catalysed by dihydroorotase: D7I47_13120.
4) (S)-Dihydroorotate <=> Orotate. (S)-Dihydroorotate + Quinone <=> Orotate + Hydroquinone (R01868, EC 1.3.5.2). Catalysed by dihydroorotate dehydrogenase: D7I47_13640.
5) Orotate + 5-Phospho-alpha-D-ribose 1-diphosphate <=> Orotidine 5'-phosphate. Orotidine 5'-phosphate + Diphosphate <=> Orotate + 5-Phospho-alpha-D-ribose 1-diphosphate (R01870, EC 2.4.2.10). Catalysed by orotate phosphoribosyltransferase: D7I47_05485.
6) Orotidine 5'-phosphate => UMP. Orotidine 5'-phosphate <=> UMP + CO2 (R00965, EC 4.1.1.23). Catalysed by orotidine-5'-phosphate decarboxylase: pyrF (D7I47_13100).

[Reaction sequence 5 (genes listed for only part of it)]
1) Uracil <=> 5,6-Dihydrouracil. Reaction R00978 or R00977. No gene is listed for this step.
2) 5,6-Dihydrouracil <=> 3-Ureidopropionate. 5,6-Dihydrouracil + H2O <=> 3-Ureidopropionate (R02269, EC 3.5.2.2). Catalysed by dihydropyrimidinase: hydA (D7I47_10005).
3) 3-Ureidopropionate => beta-Alanine. 3-Ureidopropionate + H2O <=> beta-Alanine + CO2 + Ammonia (R00905, EC 3.5.1.6). Catalysed by beta-ureidopropionase: D7I47_10000.
4) New starting compound: Thymine <=> (R)-5,6-Dihydrothymine. Reaction R01415 or R11026. No gene is listed for this step.
5) (R)-5,6-Dihydrothymine <=> (R)-3-Ureidoisobutyrate. (R)-5,6-Dihydrothymine + H2O <=> (R)-3-Ureidoisobutyrate (R03055, EC 3.5.2.2). Catalysed by dihydropyrimidinase: hydA.
6) (R)-3-Ureidoisobutyrate => (R)-3-Amino-2-methylpropanoate. (R)-3-Ureidoisobutyrate + H2O <=> (R)-3-Amino-2-methylpropanoate + CO2 + Ammonia (R04666, EC 3.5.1.6). Catalysed by beta-ureidopropionase: D7I47_10000.

[Further reactions]
Uracil => UMP. UMP + Diphosphate <=> Uracil + 5-Phospho-alpha-D-ribose 1-diphosphate (R00966, EC 2.4.2.9). Catalysed by uracil phosphoribosyltransferase: D7I47_07290; pyrimidine operon attenuation protein / uracil phosphoribosyltransferase: pyrR (D7I47_13130).
UMP => Uridine. UMP + H2O <=> Uridine + Orthophosphate (R00963, EC 3.1.3.5). Catalysed by 5'-nucleotidase: D7I47_05105; 5'-nucleotidase: D7I47_05475.
Uracil <=> Pseudouridine 5'-phosphate. Uracil + D-Ribose 5-phosphate <=> Pseudouridine 5'-phosphate + H2O (R01055, EC 4.2.1.70). Catalysed by pseudouridylate synthase: D7I47_07265.
dUMP => dUDP. ATP + dUMP <=> ADP + dUDP (R02098, EC 2.7.4.9). Catalysed by dTMP kinase: D7I47_08295.
dUMP => Deoxyuridine. dUMP + H2O <=> Deoxyuridine + Orthophosphate (R02102, EC 3.1.3.5). Catalysed by 5'-nucleotidase: D7I47_05105; 5'-nucleotidase: D7I47_05475.
Deoxyuridine => dUMP. ATP + Deoxyuridine <=> ADP + dUMP (R02099, EC 2.7.1.21). Catalysed by thymidine kinase: D7I47_08225.
Deoxyuridine <=> Uracil. Deoxyuridine + Orthophosphate <=> Uracil + 2-Deoxy-D-ribose 1-phosphate (R02484, EC 2.4.2.4). Catalysed by thymidine phosphorylase: D7I47_08570.
dTMP => Thymidine. dTMP + H2O <=> Thymidine + Orthophosphate (R01569, EC 3.1.3.5). Catalysed by 5'-nucleotidase: D7I47_05105; 5'-nucleotidase: D7I47_05475.
Thymidine => dTMP. ATP + Thymidine <=> ADP + dTMP (R01567, EC 2.7.1.21). Catalysed by thymidine kinase: D7I47_08225.
Thymidine <=> Thymine + 2-Deoxy-D-ribose 1-phosphate. Thymidine + Orthophosphate <=> Thymine + 2-Deoxy-D-ribose 1-phosphate (R01570, EC 2.4.2.4). Catalysed by thymidine phosphorylase: D7I47_08570.
dTTP => dTMP. dTTP + H2O <=> dTMP + Diphosphate (R11323, EC 3.6.1.-). Catalysed by nucleoside triphosphate pyrophosphatase: D7I47_08635.
UTP => UMP. UTP + H2O <=> UMP + Diphosphate (R00662, EC 3.6.1.-). Catalysed by nucleoside triphosphate pyrophosphatase: D7I47_08635.
CTP => CMP. CTP + H2O <=> CMP + Diphosphate (R00515, EC 3.6.1.-). Catalysed by nucleoside triphosphate pyrophosphatase: D7I47_08635.
CMP => Cytidine. CMP + H2O <=> Cytidine + Orthophosphate (R00511, EC 3.1.3.5). Catalysed by 5'-nucleotidase: D7I47_05105; 5'-nucleotidase: D7I47_05475.
CMP <=> CDP. ATP + CMP <=> ADP + CDP (R00512, EC 2.7.4.25). Catalysed by CMP/dCMP kinase: cmk (D7I47_14415).
dCMP => Deoxycytidine. dCMP + H2O <=> Deoxycytidine + Orthophosphate (R01664, EC 3.1.3.5). Catalysed by 5'-nucleotidase: D7I47_05105; 5'-nucleotidase: D7I47_05475.
dCMP <=> dCDP. ATP + dCMP <=> ADP + dCDP (R01665, EC 2.7.4.25). Catalysed by CMP/dCMP kinase: cmk.
2'-Deoxy-5-hydroxymethylcytidine-5'-diphosphate => 2'-Deoxy-5-hydroxymethylcytidine-5'-triphosphate. 2'-Deoxy-5-hydroxymethylcytidine-5'-diphosphate + ATP <=> 2'-Deoxy-5-hydroxymethylcytidine-5'-triphosphate + ADP (R00139, EC 2.7.4.6). Catalysed by nucleoside-diphosphate kinase: D7I47_00970.
Deoxycytidine => Deoxyuridine. Deoxycytidine + H2O <=> Deoxyuridine + Ammonia (R02485, EC 3.5.4.5). Catalysed by cytidine deaminase: D7I47_08565.
dCTP => dUTP. dCTP + H2O <=> dUTP + Ammonia (R02325, EC 3.5.4.13). Catalysed by dCTP deaminase: D7I47_06370.
Cytidine => Uridine. Cytidine + H2O <=> Uridine + Ammonia (R01878, EC 3.5.4.5). Catalysed by cytidine deaminase: D7I47_08565.

The pathway described above: Pyrimidine metabolism - Protaetiibacter intestinalis
KEGG pathway lyd00240
Class: Metabolism > Nucleotide metabolism

[Modules complete in this genome]
Pyrimidine ribonucleotide biosynthesis, UMP => UDP/UTP,CDP/CTP (M00052)
Deoxyribonucleotide biosynthesis, ADP/GDP/CDP/UDP => dATP/dGTP/dCTP/dUTP (M00053)
Pyrimidine deoxyribonucleotide biosynthesis, UDP => dTTP (M00938)
